Purine nucleoside salvage in Reichenbachiella agariperforans

Class: Purine metabolism. Proteins placed by automatic annotation (unreviewed entries).

Other members. Genes: SAMN04488028_1011067 (A0A1M6LR85)
